A KEGG organism pathway
Organism: Pseudotamlana carrageenivorans (Prokaryotes > Bacteria > Bacteroidota > Pseudotamlana)
Projected from a reference pathway through KEGG orthologs, so not all of it need apply to this organism.

## Reactions
  (S)-3-Hydroxyhexadecanoyl-CoA <=> 3-Oxopalmitoyl-CoA. (S)-3-Hydroxyhexadecanoyl-CoA + NAD+ <=> 3-Oxopalmitoyl-CoA + NADH + H+ (R04737, EC 1.1.1.35). Catalysed by 3-hydroxyacyl-CoA dehydrogenase: C1A40_01370.
  3-Oxopalmitoyl-CoA <=> Tetradecanoyl-CoA + Acetyl-CoA. Tetradecanoyl-CoA + Acetyl-CoA <=> CoA + 3-Oxopalmitoyl-CoA (R03991, EC 2.3.1.16). Catalysed by acetyl-CoA acyltransferase: C1A40_01365.
  (S)-3-Hydroxytetradecanoyl-CoA <=> 3-Oxotetradecanoyl-CoA. (S)-3-Hydroxytetradecanoyl-CoA + NAD+ <=> 3-Oxotetradecanoyl-CoA + NADH (R04739, EC 1.1.1.35). Catalysed by 3-hydroxyacyl-CoA dehydrogenase: C1A40_01370.
  3-Oxotetradecanoyl-CoA <=> Lauroyl-CoA + Acetyl-CoA. Lauroyl-CoA + Acetyl-CoA <=> CoA + 3-Oxotetradecanoyl-CoA (R03858, EC 2.3.1.16). Catalysed by acetyl-CoA acyltransferase: C1A40_01365.
  (S)-3-Hydroxydodecanoyl-CoA <=> 3-Oxododecanoyl-CoA. (S)-3-Hydroxydodecanoyl-CoA + NAD+ <=> 3-Oxododecanoyl-CoA + NADH + H+ (R04741, EC 1.1.1.35). Catalysed by 3-hydroxyacyl-CoA dehydrogenase: C1A40_01370.
  3-Oxododecanoyl-CoA <=> Decanoyl-CoA + Acetyl-CoA. Decanoyl-CoA + Acetyl-CoA <=> CoA + 3-Oxododecanoyl-CoA (R04742, EC 2.3.1.16). Catalysed by acetyl-CoA acyltransferase: C1A40_01365.
  (S)-Hydroxydecanoyl-CoA <=> 3-Oxodecanoyl-CoA. (S)-Hydroxydecanoyl-CoA + NAD+ <=> 3-Oxodecanoyl-CoA + NADH + H+ (R04743, EC 1.1.1.35). Catalysed by 3-hydroxyacyl-CoA dehydrogenase: C1A40_01370.
  3-Oxodecanoyl-CoA <=> Octanoyl-CoA + Acetyl-CoA. Octanoyl-CoA + Acetyl-CoA <=> CoA + 3-Oxodecanoyl-CoA (R03778, EC 2.3.1.16). Catalysed by acetyl-CoA acyltransferase: C1A40_01365.
  (S)-3-Hydroxyoctanoyl-CoA <=> 3-Oxooctanoyl-CoA. (S)-3-Hydroxyoctanoyl-CoA + NAD+ <=> 3-Oxooctanoyl-CoA + NADH + H+ (R04745, EC 1.1.1.35). Catalysed by 3-hydroxyacyl-CoA dehydrogenase: C1A40_01370.
  3-Oxooctanoyl-CoA <=> Hexanoyl-CoA + Acetyl-CoA. Hexanoyl-CoA + Acetyl-CoA <=> CoA + 3-Oxooctanoyl-CoA (R04747, EC 2.3.1.16). Catalysed by acetyl-CoA acyltransferase: C1A40_01365.
  (S)-Hydroxyhexanoyl-CoA <=> 3-Oxohexanoyl-CoA. (S)-Hydroxyhexanoyl-CoA + NAD+ <=> 3-Oxohexanoyl-CoA + NADH + H+ (R04748, EC 1.1.1.35). Catalysed by 3-hydroxyacyl-CoA dehydrogenase: C1A40_01370.
  3-Oxohexanoyl-CoA <=> Butanoyl-CoA + Acetyl-CoA. Acetyl-CoA + Butanoyl-CoA <=> CoA + 3-Oxohexanoyl-CoA (R01177, EC 2.3.1.16, 2.3.1.9). Catalysed by acetyl-CoA C-acetyltransferase: C1A40_12390; acetyl-CoA acyltransferase: C1A40_01365.
  (S)-3-Hydroxybutanoyl-CoA <=> Acetoacetyl-CoA. (S)-3-Hydroxybutanoyl-CoA + NAD+ <=> Acetoacetyl-CoA + NADH + H+ (R01975, EC 1.1.1.35). Catalysed by 3-hydroxyacyl-CoA dehydrogenase: C1A40_01370.
  Acetoacetyl-CoA <=> Acetyl-CoA. 2 Acetyl-CoA <=> CoA + Acetoacetyl-CoA (R00238, EC 2.3.1.16, 2.3.1.9). Catalysed by acetyl-CoA C-acetyltransferase: C1A40_12390; acetyl-CoA acyltransferase: C1A40_01365.
  Hexadecanoic acid <=> Palmitoyl-CoA. ATP + Hexadecanoic acid + CoA <=> AMP + Palmitoyl-CoA + Diphosphate (R01280, EC 6.2.1.3). Catalysed by long-chain-fatty-acid---CoA ligase: C1A40_01380.
  Glutaryl-CoA => Crotonoyl-CoA. Glutaryl-CoA + FAD <=> FADH2 + Crotonoyl-CoA + CO2 (R02487, EC 1.3.8.6). Catalysed by glutaryl-CoA dehydrogenase: C1A40_08080.
  Aldehyde <=> Fatty acid. Aldehyde + NAD+ + H2O <=> Fatty acid + NADH + H+ (R00631, EC 1.2.1.3). Catalysed by aldehyde dehydrogenase (NAD+): C1A40_11625.
  Oxidized rubredoxin => Reduced rubredoxin. 2 Reduced rubredoxin + NAD+ + H+ <=> 2 Oxidized rubredoxin + NADH (R02000, EC 1.18.1.3). Catalysed by 3-phenylpropionate/trans-cinnamate dioxygenase ferredoxin reductase component: C1A40_12580.

Name of this pathway: Fatty acid degradation - Pseudotamlana carrageenivorans
KEGG pathway taj00071
Class: Metabolism > Lipid metabolism

## Modules complete in this genome
  beta-Oxidation, acyl-CoA synthesis (M00086)
